L-leucine biosynthesis in Brevundimonas intermedia

Class: Amino-acid biosynthesis. Proteins placed by automatic annotation (unreviewed entries).

Sub-pathway: L-leucine from 3-methyl-2-oxobutanoate
Step 2 of 4: 3-isopropylmalate dehydratase (EC 4.2.1.33). Genes: leuD (EGY25_02250, A0A4Y9RYJ0), leuC (EGY25_02255, A0A4Y9RYT5)
  (2R,3S)-3-isopropylmalate = (2S)-2-isopropylmalate [RHEA:32287]
Step 3 of 4: 3-isopropylmalate dehydrogenase (EC 1.1.1.85). Genes: leuB (EGY25_02245, A0A4Y9S0P2)
  (2R,3S)-3-isopropylmalate + NAD(+) = 4-methyl-2-oxopentanoate + CO2 + NADH [RHEA:32271]
Step 4 of 4: branched-chain-amino-acid transaminase (EC 2.6.1.42). Genes: ilvE (EGY25_10990, A0A4Y9RUF5)
  L-valine + 2-oxoglutarate = 3-methyl-2-oxobutanoate + L-glutamate [RHEA:24813]
  L-leucine + 2-oxoglutarate = 4-methyl-2-oxopentanoate + L-glutamate [RHEA:18321]
  L-isoleucine + 2-oxoglutarate = (S)-3-methyl-2-oxopentanoate + L-glutamate [RHEA:24801]
